# Butanoate metabolism - Spiroplasma corruscae
KEGG pathway scou00650
Organism: Spiroplasma corruscae (Prokaryotes > Bacteria > Mycoplasmatota > Spiroplasma)
The steps and any description are KEGG's general ones. This genome's genes are matched to them by orthology.
Class: Metabolism > Carbohydrate metabolism

[Reactions]
- Propan-2-ol <=> Acetone. Propan-2-ol + NAD+ <=> Acetone + NADH + H+ (R10703, EC 1.1.1.-). Catalysed by alcohol dehydrogenase: adh (SCORR_v1c05760).
- Pyruvate => Acetyl-CoA. Acetyl-CoA + Formate <=> CoA + Pyruvate (R00212, EC 2.3.1.54). Catalysed by formate C-acetyltransferase: pflD (SCORR_v1c00840).
- Butanal => Butanoyl-CoA. Butanal + CoA + NAD+ <=> Butanoyl-CoA + NADH + H+ (R01172, EC 1.2.1.10). Catalysed by acetaldehyde dehydrogenase / alcohol dehydrogenase: adhE (SCORR_v1c00830).
